A KEGG organism pathway
Organism: Mycolicibacterium helvum (Prokaryotes > Bacteria > Actinomycetota > Mycolicibacterium)
The steps and any description are KEGG's general ones. This genome's genes are matched to them by orthology.

[Interactions and regulation (reference wiring, genes placed by orthology)]
  MHEL_42010 [iscS] activates sseA/MHEL_29430 [TST]/MHEL_50310 [TST].
  moaD2/MHEL_06130 [moaD] binds MHEL_36990 [moeZR].
  moaD2/MHEL_06130 [moaD] activates moaE.
  MHEL_42010 [iscS] activates MHEL_36990 [moeZR].

[Genes]
  MHEL_42010: cysteine desulfurase [K04487; EC 2.8.1.7]
  MHEL_29430: sulfurtransferase [K01011; EC 2.8.1.1, 2.8.1.2]
  sseA (MHEL_35890): sulfurtransferase [K01011; EC 2.8.1.1, 2.8.1.2]
  MHEL_50310: sulfurtransferase [K01011; EC 2.8.1.1, 2.8.1.2]
  mnmA (MHEL_42020): tRNA-specific 2-thiouridylase MnmA [K00566; EC 2.8.1.13]
  moaE (MHEL_30470): molybdenum cofactor biosynthesis protein MoaE [K03635; EC 2.8.1.12]
  moaA (MHEL_30500): GTP 3',8-cyclase [K03639; EC 4.1.99.22]
  MHEL_06130: putative thiamineS [K03636]
  moaD2 (MHEL_30490): molybdopterin synthase sulfur carrier subunit [K03636]
  MHEL_36990: adenylyltransferase/sulfurtransferase MoeZ [K21147; EC 2.7.7.80, 2.7.7.-, 2.8.1.11, 2.8.1.-]
  moaC (MHEL_30450): cyclic pyranopterin monophosphate synthase accessory protein [K03637; EC 4.6.1.17]
  thiS (MHEL_15810): thiamine biosynthesis protein ThiS [K03154]
  cysM (MHEL_06120): cysteine synthase [K21148; EC 2.5.1.113]
  mec (MHEL_06140): CysO-cysteine peptidase [K21140; EC 3.13.1.6]

Name of this pathway: Sulfur relay system - Mycolicibacterium helvum
KEGG pathway mhev04122
Class: Genetic Information Processing > Folding, sorting and degradation
